Sulfur relay system - Dickeya fangzhongdai DSM 101947
KEGG pathway dfn04122
Organism: Dickeya fangzhongdai DSM 101947 (Prokaryotes > Bacteria > Enterobacteria > Dickeya)
Projected from a reference pathway through KEGG orthologs, so not all of it need apply to this organism.
Class: Genetic Information Processing > Folding, sorting and degradation

Ubiquitin and ubiquitin-like proteins (Ubls) are signalling messengers that control many cellular functions, such as cell proliferation, apoptosis, and DNA repair. It is suggested that Ub-protein modification evolved from prokaryotic sulfurtransfer systems. Molybdenum cofactor (Moco) and thiamin are sulfur-containing cofactors whose biosynthesis includes a key sulfur transfer step that uses unique sulfur carrier proteins, MoaD and ThiS. Ubiquitin, MoaD, and ThiS are all structurally related proteins whose C-termini are activated through adenylation by homologous E1-like enzymes. s2T biosynthesis may share similar chemistry with Moco and thiamin synthesis. In Saccharomyces cerevisiae, Urm1 and Uba4 function as part of a ubl protein conjugation system, though they have sequence homology to bacterial sulfur-transfer enzymes and the ability to function in sulfur transfer.

Interactions and regulation (reference wiring, genes placed by orthology)
* nifS/CVE23_16380 [iscS] activates CVE23_16330 [TST].
* nifS/CVE23_16380 [iscS] activates CVE23_21610 [tusA].
* CVE23_21610 [tusA] activates CVE23_20310 [tusD].
* CVE23_20310 [tusD] activates CVE23_20305 [tusC] and CVE23_15930 [tusE].
* CVE23_15930 [tusE] activates mnmA by binding.
* moaD binds moeB.
* moaD activates CVE23_09045 [MOCS2B].
* nifS/CVE23_16380 [iscS] activates moeB.
* CVE23_20300 [tusB] activates CVE23_20305 [tusC].
* nifS/CVE23_16380 [iscS] activates CVE23_05910 [thiI].
* CVE23_05910 [thiI] binds CVE23_01260 [thiF].
* CVE23_01255 [thiS] activates CVE23_01260 [thiF].

Genes
* CVE23_16380: IscS subfamily cysteine desulfurase [K04487; EC 2.8.1.7]
* nifS (CVE23_19695): cysteine desulfurase NifS [K04487; EC 2.8.1.7]
* CVE23_16330: 3-mercaptopyruvate sulfurtransferase [K01011; EC 2.8.1.1, 2.8.1.2]
* CVE23_21610: sulfurtransferase TusA [K04085; EC 2.8.1.-]
* CVE23_20300: sulfurtransferase complex subunit TusB [K07237]
* CVE23_20305: sulfurtransferase complex subunit TusC [K07236]
* CVE23_20310: sulfurtransferase complex subunit TusD [K07235; EC 2.8.1.-]
* CVE23_15930: sulfurtransferase TusE [K11179; EC 2.8.1.-]
* mnmA (CVE23_12065): tRNA 2-thiouridine(34) synthase MnmA [K00566; EC 2.8.1.13]
* CVE23_09045: molybdopterin synthase catalytic subunit MoaE [K03635; EC 2.8.1.12]
* CVE23_09025: GTP 3',8-cyclase MoaA [K03639; EC 4.1.99.22]
* moaD (CVE23_09040): molybdopterin synthase sulfur carrier subunit [K03636]
* moeB (CVE23_08930): molybdopterin-synthase adenylyltransferase MoeB [K21029; EC 2.7.7.80]
* moaC (CVE23_09035): cyclic pyranopterin monophosphate synthase MoaC [K03637; EC 4.6.1.17]
* CVE23_19235: molybdopterin adenylyltransferase [K03831; EC 2.7.7.75]
* moaB (CVE23_09030): molybdenum cofactor biosynthesis protein B [K03638; EC 2.7.7.75]
* CVE23_05910: tRNA 4-thiouridine(8) synthase ThiI [K03151; EC 2.8.1.4]
* CVE23_01255: sulfur carrier protein ThiS [K03154]
* CVE23_01260: molybdopterin-synthase adenylyltransferase MoeB [K03148; EC 2.7.7.73]
